A KEGG organism pathway
Organism: Sphaerobacter thermophilus (Prokaryotes > Bacteria > Thermomicrobiota > Sphaerobacter)
Derived from the reference map by orthology, which does not show that the pathway is active here.

Genes
Sthe_0684: aspartate racemase [K01779; EC 5.1.1.13]

Compounds on the reference map, across all species
L-Serine; Viomycin; Bleomycin B2; Microcystin LR; Gramicidin S; Pristinamycin IA; Mycosubtilin; Tyrocidine; Fengycin; Surfactin; Lichenysin D; Iturin A; Bacillomycin D; Syringomycin; Bacitracin A; Aminomalonyl-[acp]; Colibactin

The pathway described above: Nonribosomal peptide structures - Sphaerobacter thermophilus
KEGG pathway sti01054
Class: Metabolism > Metabolism of terpenoids and polyketides
